Protein glycosylation in Macleaya cordata

Class: Protein modification. Proteins placed by automatic annotation (unreviewed entries).

Member: alpha-1,3-mannosyl-glycoprotein 2-beta-N-acetylglucosaminyltransferase (EC 2.4.1.101). Genes: BVC80_8607g13 (A0A200PYH8)
  N(4)-(alpha-D-Man-(1->3)-[alpha-D-Man-(1->3)-[alpha-D-Man-(1->6)]-alpha-D-Man-(1->6)]-beta-D-Man-(1->4)-beta-D-GlcNAc-(1->4)-beta-D-GlcNAc)-L-asparaginyl-[protein] (N-glucan mannose isomer 5A1,2) + UDP-N-acetyl-alpha-D-glucosamine = N(4)-{beta-D-GlcNAc-(1->2)-alpha-D-Man-(1->3)-[alpha-D-Man-(1->3)-[alpha-D-Man-(1->6)]-alpha-D-Man-(1->6)]-beta-D-Man-(1->4)-beta-D-GlcNAc-(1->4)-beta-D-GlcNAc}-L-asparaginyl-[protein] + UDP + H(+) [RHEA:11456]
Member: alpha-1,6-mannosyl-glycoprotein 2-beta-N-acetylglucosaminyltransferase (EC 2.4.1.143). Genes: BVC80_8785g18 (A0A200PVE2)
  an N(4)-{beta-D-GlcNAc-(1->2)-alpha-D-Man-(1->3)-[alpha-D-Man-(1->6)]-beta-D-Man-(1->4)-beta-D-GlcNAc-(1->4)-beta-D-GlcNAc}-L-asparaginyl-[protein] + UDP-N-acetyl-alpha-D-glucosamine = N(4)-{beta-D-GlcNAc-(1->2)-alpha-D-Man-(1->3)-[beta-D-GlcNAc-(1->2)-alpha-D-Man-(1->6)]-beta-D-Man-(1->4)-beta-D-GlcNAc-(1->4)-beta-D-GlcNAc}-L-asparaginyl-[protein] + UDP + H(+) [RHEA:12941]
Member: UDP-N-acetylglucosamine--dolichyl-phosphate N-acetylglucosaminephosphotransferase (EC 2.7.8.15). Genes: BVC80_875g6 (A0A200PZQ5), BVC80_235g9 (A0A200RB01)
  a di-trans,poly-cis-dolichyl phosphate + UDP-N-acetyl-alpha-D-glucosamine = an N-acetyl-alpha-D-glucosaminyl-diphospho-di-trans,poly-cis-dolichol + UMP [RHEA:13289]
Member: dolichyl-phosphate beta-D-mannosyltransferase (EC 2.4.1.83). Genes: BVC80_8809g30 (A0A200QEL8)
  a di-trans,poly-cis-dolichyl phosphate + GDP-alpha-D-mannose = a di-trans,poly-cis-dolichyl beta-D-mannosyl phosphate + GDP [RHEA:21184]
Member: dolichyl-diphosphooligosaccharide--protein glycotransferase (EC 2.4.99.18). Genes: BVC80_209g307 (A0A200QDQ0), BVC80_1771g15 (A0A200QNP4)
  a di-trans,poly-cis-dolichyl diphosphooligosaccharide + L-asparaginyl-[protein] = N(4)-(oligosaccharide-(1->4)-N-acetyl-beta-D-glucosaminyl-(1->4)-N-acetyl-beta-D-glucosaminyl)-L-asparaginyl-[protein] + a di-trans,poly-cis-dolichyl diphosphate + H(+) [RHEA:22980]
Member: GDP-Man:Man1GlcNAc2-PP-dolichol alpha-1,3-mannosyltransferase (EC 2.4.1.132); GDP-Man:Man2GlcNAc2-PP-dolichol alpha-1,6-mannosyltransferase (EC 2.4.1.257). Genes: BVC80_1727g27 (A0A200QXN2)
  a beta-D-Man-(1->4)-beta-D-GlcNAc-(1->4)-alpha-D-GlcNAc-diphospho-di-trans,poly-cis-dolichol + GDP-alpha-D-mannose = an alpha-D-Man-(1->3)-beta-D-Man-(1->4)-beta-D-GlcNAc-(1->4)-alpha-D-GlcNAc-diphospho-di-trans,poly-cis-dolichol + GDP + H(+) [RHEA:29515]
  an alpha-D-Man-(1->3)-beta-D-Man-(1->4)-beta-D-GlcNAc-(1->4)-alpha-D-GlcNAc-diphospho-di-trans,poly-cis-dolichol + GDP-alpha-D-mannose = an alpha-D-Man-(1->3)-[alpha-D-Man-(1->6)]-beta-D-Man-(1->4)-beta-D-GlcNAc-(1->4)-alpha-D-GlcNAc-diphospho-di-trans,poly-cis-dolichol + GDP + H(+) [RHEA:29519]
Member: GDP-Man:Man3GlcNAc2-PP-dolichol alpha-1,2-mannosyltransferase (EC 2.4.1.131). Genes: BVC80_9093g81 (A0A200PX21), BVC80_209g281 (A0A200QDI5)
  an alpha-D-Man-(1->3)-[alpha-D-Man-(1->6)]-beta-D-Man-(1->4)-beta-D-GlcNAc-(1->4)-alpha-D-GlcNAc-diphospho-di-trans,poly-cis-dolichol + 2 GDP-alpha-D-mannose = an alpha-D-Man-(1->2)-alpha-D-Man-(1->2)-alpha-D-Man-(1->3)-[alpha-D-Man-(1->6)]-beta-D-Man-(1->4)-beta-D-GlcNAc-(1->4)-alpha-D-GlcNAc-diphospho-di-trans,poly-cis-dolichol + 2 GDP + 2 H(+) [RHEA:29523]
Member: ditrans,polycis-polyprenyl diphosphate synthase [(2E,6E)-farnesyl diphosphate specific] (EC 2.5.1.87). Genes: BVC80_93g17 (A0A200Q6J0)
  n isopentenyl diphosphate + (2E,6E)-farnesyl diphosphate = a di-trans,poly-cis-polyprenyl diphosphate + n diphosphate [RHEA:53008]
Other members. Genes: BVC80_9085g65 (A0A200PR07), BVC80_8793g27 (A0A200PSW6), BVC80_1519g26 (A0A200PTH9), BVC80_9073g77 (A0A200PTW4), BVC80_9079g36 (A0A200PUK4), BVC80_9099g183 (A0A200PVZ3), BVC80_4647g2 (A0A200PYE7), BVC80_205g8 (A0A200PYT8), BVC80_8843g3 (A0A200Q051), BVC80_271g10 (A0A200Q161), BVC80_1629g10 (A0A200Q1F9), BVC80_1395g88 (A0A200Q1L5), BVC80_1715g74 (A0A200Q272), BVC80_1719g24 (A0A200Q2K4), BVC80_1707g164 (A0A200Q6G6), BVC80_8089g6 (A0A200Q7H5), BVC80_1827g33 (A0A200QBC4), BVC80_337g1 (A0A200QCH8), BVC80_1611g7 (A0A200QDU9), BVC80_9097g57 (A0A200QEX4), BVC80_9097g56 (A0A200QEY2), BVC80_9097g203 (A0A200QF56), BVC80_659g28 (A0A200QFL8), BVC80_9009g11 (A0A200QM15), BVC80_1169g24 (A0A200QMB3), BVC80_565g11 (A0A200QPC1), BVC80_9015g5 (A0A200QQA4), BVC80_9019g10 (A0A200QQG9), BVC80_1373g5 (A0A200QQS4), BVC80_8173g8 (A0A200QSM7), BVC80_373g48 (A0A200QT80), BVC80_9027g29 (A0A200QV06), BVC80_949g96 (A0A200QX87), BVC80_7347g3 (A0A200QXE1), BVC80_3g20 (A0A200QXK9), BVC80_1313g68 (A0A200QYY5), BVC80_8481g2 (A0A200R167), BVC80_1543g132 (A0A200R1Y7), BVC80_1835g477 (A0A200R5U6), BVC80_1831g209 (A0A200R7E4), BVC80_417g29 (A0A200R905)
